EMBL GEMs Nitrosomonas mobilis: Cofactor and Prosthetic Group Biosynthesis
Organism: Nitrosomonas mobilis
122 reactions and 100 genes.
The model file names no subsystems; reactions are grouped by the subsystem or pathway that their identifiers have in BiGG, VMH, KEGG or MetaCyc, so a group may be only a fragment of its pathway.

1. 4-aminobenzoate synthase (ADCL), EC 4.1.3.38
   4-amino-4-deoxychorismate => 4-Aminobenzoate + H+ + Pyruvate  (cytosol)
   Genes: WP_090283740.1

2. Dihydropteroate synthase (DHPS2), EC 2.5.1.15
   4-Aminobenzoate + 6-hydroxymethyl-dihydropterin pyrophosphate => Dihydropteroate + Diphosphate  (cytosol)
   Genes: WP_090285575.1

3. Dihydrofolate synthase (DHFS), EC 6.3.2.17
   ATP + Dihydropteroate + L-Glutamate => ADP + 7,8-Dihydrofolate + H+ + Phosphate  (cytosol)
   Genes: WP_090285087.1

4. Dihydrofolate reductase (DHFR), EC 1.5.1.3
   7,8-Dihydrofolate + H+ + NADPH <=> NADP+ + 5,6,7,8-Tetrahydrofolate  (cytosol)
   Genes: WP_090286045.1

5. 1-deoxy-D-xylulose 5-phosphate synthase (DXPS), EC 2.2.1.7
   Glyceraldehyde 3-phosphate + H+ + Pyruvate => CO2 + 1-deoxy-D-xylulose 5-phosphate  (cytosol)
   Genes: WP_090288377.1

6. 1-deoxy-D-xylulose reductoisomerase (DXPRIi), EC 1.1.1.267
   1-deoxy-D-xylulose 5-phosphate + H+ + NADPH => 2-C-methyl-D-erythritol 4-phosphate + NADP+  (cytosol)
   Genes: WP_090285778.1

7. 2-C-methyl-D-erythritol 4-phosphate cytidylyltransferase (MEPCT), EC 2.7.7.60
   2-C-methyl-D-erythritol 4-phosphate + CTP + H+ => 4-(cytidine 5'-diphospho)-2-C-methyl-D-erythritol + Diphosphate  (cytosol)
   Genes: WP_090285918.1

8. 4-(cytidine 5'-diphospho)-2-C-methyl-D-erythritol kinase (CDPMEK), EC 2.7.1.148
   4-(cytidine 5'-diphospho)-2-C-methyl-D-erythritol + ATP => 2-phospho-4-(cytidine 5'-diphospho)-2-C-methyl-D-erythritol + ADP + H+  (cytosol)
   Genes: WP_090288606.1

9. 2-C-methyl-D-erythritol 2,4-cyclodiphosphate synthase (MECDPS), EC 4.6.1.12
   2-phospho-4-(cytidine 5'-diphospho)-2-C-methyl-D-erythritol => 2-C-methyl-D-erythritol 2,4-cyclodiphosphate + CMP  (cytosol)
   Genes: WP_090285916.1

10. 2C-methyl-D-erythritol 2,4 cyclodiphosphate dehydratase (MECDPDH2)
   2-C-methyl-D-erythritol 2,4-cyclodiphosphate + NADH => 1-hydroxy-2-methyl-2-(E)-butenyl 4-diphosphate + H2O + NAD+  (cytosol)
   Genes: WP_090288428.1

11. 1-hydroxy-2-methyl-2-(E)-butenyl 4-diphosphate reductase (dmpp) (DMPPS), EC 1.17.1.2
   H+ + 1-hydroxy-2-methyl-2-(E)-butenyl 4-diphosphate + NADH => Dimethylallyl diphosphate + H2O + NAD+  (cytosol)
   Genes: WP_090286475.1 or WP_090287176.1

12. Dimethylallyltranstransferase (DMATT), EC 2.5.1.1
   Dimethylallyl diphosphate + Isopentenyl diphosphate => Geranyl diphosphate + Diphosphate  (cytosol)
   Genes: WP_090288374.1

13. Geranyltranstransferase (GRTT), EC 2.5.1.10
   Geranyl diphosphate + Isopentenyl diphosphate => Farnesyl diphosphate + Diphosphate  (cytosol)
   Genes: WP_090288374.1

14. Heme O synthase (HEMEOS), EC 2.5.1.-
   Farnesyl diphosphate + H2O + Protoheme => Heme O + Diphosphate  (cytosol)
   Genes: WP_090283436.1

15. Octaprenyl pyrophosphate synthase (OCTDPS), EC 2.5.1.90
   Farnesyl diphosphate + 5 Isopentenyl diphosphate => All-trans-Octaprenyl diphosphate + 5 Diphosphate  (cytosol)
   Genes: WP_090286141.1

16. 1,4-dihydroxy-2-naphthoate octaprenyltransferase (DHNAOT)
   1,4-Dihydroxy-2-naphthoate + All-trans-Octaprenyl diphosphate => 2-Demethylmenaquinone 8 + CO2 + H+ + Diphosphate  (cytosol)

17. S-adenosylmethione:2-demethylmenaquinone methyltransferase (AMMQT8_2)
   2-Demethylmenaquinone 8 + S-Adenosyl-L-methionine => S-Adenosyl-L-homocysteine + H+ + Menaquinone 8  (cytosol)
   Genes: WP_090285390.1

18. L-aspartate oxidase (ASPO4)
   L-Aspartate + Menaquinone 8 => H+ + Iminoaspartate + Menaquinol 8  (cytosol)
   Genes: WP_090286277.1

19. Quinolinate synthase (QULNS), EC 2.5.1.72
   Dihydroxyacetone phosphate + Iminoaspartate => 2 H2O + Phosphate + Quinolinate  (cytosol)
   Genes: WP_090283409.1

20. Nicotinate-nucleotide diphosphorylase (carboxylating) (NNDPR), EC 2.4.2.19
   2 H+ + 5-Phospho-alpha-D-ribose 1-diphosphate + Quinolinate => CO2 + Nicotinate D-ribonucleotide + Diphosphate  (cytosol)
   Genes: WP_090283633.1

21. Hydroxybenzoate octaprenyltransferase (HBZOPT), EC 2.5.1.39
   4-Hydroxybenzoate + All-trans-Octaprenyl diphosphate => 3-Octaprenyl-4-hydroxybenzoate + Diphosphate  (cytosol)
   Genes: WP_090284447.1

22. Octaprenyl-hydroxybenzoate decarboxylase (OPHBDC), EC 4.1.1.98
   3-Octaprenyl-4-hydroxybenzoate + H+ => 2-Octaprenylphenol + CO2  (cytosol)
   Genes: WP_090284445.1

23. 2-Octaprenylphenol hydroxylase (OPHHX)
   2-Octaprenylphenol + 0.5 O2 => 2-Octaprenyl-6-hydroxyphenol  (cytosol)
   Genes: WP_090286798.1

24. Undecaprenyl diphosphate synthase (UDCPDPS), EC 2.5.1, 2.5.1.31, 2.5.1.
   Farnesyl diphosphate + 8 Isopentenyl diphosphate => 8 Diphosphate + Undecaprenyl diphosphate  (cytosol)
   Genes: WP_090285783.1

25. 1-hydroxy-2-methyl-2-(E)-butenyl 4-diphosphate reductase (ipdp) (IPDPS), EC 1.17.1.2
   H+ + 1-hydroxy-2-methyl-2-(E)-butenyl 4-diphosphate + NADH => H2O + Isopentenyl diphosphate + NAD+  (cytosol)
   Genes: WP_090286475.1 or WP_090287176.1

26. Pyridoxine 5'-phosphate synthase (PDX5PS)
   1-deoxy-D-xylulose 5-phosphate + NAD+ + O-Phospho-4-hydroxy-L-threonine => CO2 + H+ + 2 H2O + NADH + Pyridoxine 5'-phosphate + Phosphate  (cytosol)
   Genes: WP_090284126.1 and WP_090286678.1

27. Pyridoxine 5'-phosphate oxidase (PDX5POi), EC 1.4.3.5
   O2 + Pyridoxine 5'-phosphate => Hydrogen peroxide + Pyridoxal 5'-phosphate  (cytosol)
   Genes: WP_090286040.1

28. D-alanine transaminase (ALATA_D2)
   D-Alanine + Pyridoxal 5'-phosphate => Pyridoxamine 5'-phosphate + Pyruvate  (cytosol)
   Genes: WP_090283502.1

29. Pyridoxamine 5'-phosphate oxidase (PYAM5PO), EC 1.4.3.5
   H2O + O2 + Pyridoxamine 5'-phosphate => Hydrogen peroxide + Ammonium + Pyridoxal 5'-phosphate  (cytosol)
   Genes: WP_090286040.1

30. Alanine transaminase (ALATA_L2)
   L-Alanine + Pyridoxal 5'-phosphate => Pyridoxamine 5'-phosphate + Pyruvate  (cytosol)
   Genes: WP_090283502.1

31. Thiazole phosphate synthesis (THZPSN)
   ATP + L-Cysteine + 1-deoxy-D-xylulose 5-phosphate + L-Tyrosine => 4-Methyl-5-(2-phosphoethyl)-thiazole + L-Alanine + AMP + CO2 + H+ + H2O + Diphosphate + 4-Hydroxy-benzyl alcohol  (cytosol)
   Genes: WP_090285052.1 or WP_090286536.1

32. Thiamine-phosphate diphosphorylase (TMPPP), EC 2.5.1.3
   2-Methyl-4-amino-5-hydroxymethylpyrimidine diphosphate + 4-Methyl-5-(2-phosphoethyl)-thiazole + H+ => Diphosphate + Thiamin monophosphate  (cytosol)
   Genes: WP_090284564.1

33. Thiamine-phosphate kinase (TMPK), EC 2.7.4.16
   ATP + Thiamin monophosphate => ADP + Thiamine diphosphate  (cytosol)
   Genes: WP_090285052.1

34. Thiamin pyrophosphatase (TDP), EC 3.6.1.15
   H2O + Thiamine diphosphate => H+ + Phosphate + Thiamin monophosphate  (cytosol)
   Genes: WP_090284825.1

35. Acidphosphatase (THMDP), EC 3.1.3.2
   2 H2O + Thiamine diphosphate => H+ + 2 Phosphate + Thiamin  (cytosol)

36. Thiazole phosphate synthesis (THZPSN3)
   ATP + Dehydroglycine + 1-deoxy-D-xylulose 5-phosphate + H+ + IscS with bound sulfur + NADPH => 4-Methyl-5-(2-phosphoethyl)-thiazole + AMP + CO2 + 2 H2O + IscS sulfur acceptor protein + NADP+ + Diphosphate  (cytosol)
   Genes: WP_090285891.1 and WP_090285941.1 and WP_090286097.1 and WP_090287744.1

37. ISC Cysteine desulfuration (ICYSDS)
   L-Cysteine + IscS sulfur acceptor protein => L-Alanine + IscS with bound sulfur  (cytosol)
   Genes: WP_090286097.1

38. ISC [2Fe-2S] regeneration (I2FE2SR)
   [2Fe-1S] desulfurated iron-sulfur cluster + IscS with bound sulfur + IscU scaffold protein => 4 H+ + IscS sulfur acceptor protein + IscU with bound [2Fe-2S] cluster  (cytosol)
   Genes: WP_090286097.1 and WP_090286621.1

39. ISC [2Fe-2S] Synthesis II (I2FE2SS2)
   FADH2 + 2 Fe2+ + 2 IscS with bound sulfur + IscU with bound [2Fe-2S] cluster => FAD + 6 H+ + 2 IscS sulfur acceptor protein + IscU with two bound [2Fe-2S] clusters  (cytosol)
   Genes: WP_090286097.1 and WP_090286621.1

40. ISC [4Fe-4S] Reduction (I4FE4SR)
   FADH2 + 2 H+ + IscU with two bound [2Fe-2S] clusters => FAD + IscU with bound [4Fe-4S] cluster  (cytosol)
   Genes: WP_090286097.1 and WP_090286621.1

41. ISC [4Fe-4S] Transfer (I4FE4ST)
   4 H+ + IscU with bound [4Fe-4S] cluster => [4Fe-4S] iron-sulfur cluster + IscU scaffold protein  (cytosol)
   Genes: WP_090286097.1 and WP_090286621.1

42. Lipoate synthase (LIPOS)
   [4Fe-4S] iron-sulfur cluster + 2 S-Adenosyl-L-methionine + H+ + NAD+ + Octanoate (protein bound) => [2Fe-2S] iron-sulfur cluster + 2 5'-Deoxyadenosine + 2 Fe2+ + Lipoate (protein bound) + 2 L-Methionine + NADH  (cytosol)
   Genes: WP_090285938.1

43. Biotin synthase (BTS5)
   [2Fe-2S] iron-sulfur cluster + S-Adenosyl-L-methionine + Dethiobiotin => [2Fe-1S] desulfurated iron-sulfur cluster + Biotin + 5'-Deoxyadenosine + H+ + L-Methionine  (cytosol)
   Genes: WP_090285670.1

44. SUF [2Fe-2S] regeneration (S2FE2SR)
   [2Fe-1S] desulfurated iron-sulfur cluster + ATP + H2O + SufBCD scaffold complex + SufSE with bound sulfur => ADP + 5 H+ + Phosphate + SufBCD with bound [2Fe-2S] cluster + SufSE sulfur acceptor complex  (cytosol)
   Genes: WP_090283980.1 and WP_090286612.1 and WP_090286614.1 and WP_090286616.1 and WP_090286618.1

45. SUF [2Fe-2S] Transfer (S2FE2ST)
   4 H+ + SufBCD with bound [2Fe-2S] cluster => [2Fe-2S] iron-sulfur cluster + SufBCD scaffold complex  (cytosol)

46. SUF Cysteine desulfuration (SCYSDS)
   L-Cysteine + SufSE sulfur acceptor complex => L-Alanine + SufSE with bound sulfur  (cytosol)
   Genes: WP_090283980.1 and WP_090286618.1

47. Biotin synthase (BTS3r), EC 2.8.1.6
   Dethiobiotin + 2 Sulfur <=> Biotin + Hydrogen sulfide  (cytosol)

48. 5'-deoxyadenosine nuclosidase (5DOAN)
   5'-Deoxyadenosine + H2O => 5'-deoxyribose + Adenine  (cytosol)

49. Ferrochelatase (FCLT), EC 4.99.1.1
   Fe2+ + Protoporphyrin => 2 H+ + Protoheme  (cytosol)
   Genes: WP_090288356.1

50. Sirohydrochlorin ferrochelatase (SHCHF), EC 4.99.1.4
   Fe2+ + Sirohydrochlorin => 3 H+ + Siroheme  (cytosol)
   Genes: WP_090285757.1

51. ISC [2Fe-2S] Transfer (I2FE2ST)
   4 H+ + IscU with bound [2Fe-2S] cluster => [2Fe-2S] iron-sulfur cluster + IscU scaffold protein  (cytosol)
   Genes: WP_090286097.1 and WP_090286621.1

52. S-adenosylmethione:2-demthylmenaquinole methyltransferase (menaquinone 8) (AMMQLT8), EC 2.1.1.163
   2-Demethylmenaquinol 8 + S-Adenosyl-L-methionine => S-Adenosyl-L-homocysteine + H+ + Menaquinol 8  (cytosol)
   Genes: WP_090285390.1 or WP_090288686.1

53. 4-amino-2-methyl-5-phosphomethylpyrimidine synthetase (AMPMS)
   5-amino-1-(5-phospho-D-ribosyl)imidazole + H2O => 4-Amino-2-methyl-5-phosphomethylpyrimidine + 2 Formate + 4 H+  (cytosol)
   Genes: WP_090284405.1

54. Phosphomethylpyrimidine kinase (PMPK), EC 2.7.4.7
   4-Amino-2-methyl-5-phosphomethylpyrimidine + ATP => 2-Methyl-4-amino-5-hydroxymethylpyrimidine diphosphate + ADP  (cytosol)
   Genes: WP_090284564.1 or WP_090284576.1

55. 2-Methyl-4-amino-5-hydroxymethylpyrimidine diphosphatase (2MAHMP)
   2-Methyl-4-amino-5-hydroxymethylpyrimidine diphosphate + H2O => 4-Amino-2-methyl-5-phosphomethylpyrimidine + H+ + Phosphate  (cytosol)
   Genes: WP_090284825.1

56. 4-amino-2-methyl-5-phosphomethylpyrimidine synthetase (AMPMS2)
   5-amino-1-(5-phospho-D-ribosyl)imidazole + H2O + NAD+ => 4-Amino-2-methyl-5-phosphomethylpyrimidine + 2 Formate + 3 H+ + NADH  (cytosol)
   Genes: WP_090284405.1

57. Aspartate 1-decarboxylase (ASP1DC), EC 4.1.1.15
   L-Aspartate + H+ => Beta-Alanine + CO2  (cytosol)

58. Pantothenate synthase (PANTS), EC 6.3.2.1
   Beta-Alanine + ATP + (R)-Pantoate => AMP + H+ + (R)-Pantothenate + Diphosphate  (cytosol)
   Genes: WP_090283422.1

59. Pantothenate kinase (PNTK), EC 2.7.1.33
   ATP + (R)-Pantothenate => D-4'-Phosphopantothenate + ADP + H+  (cytosol)
   Genes: WP_090285859.1

60. Phosphopantothenate-cysteine ligase (PPNCL2), EC 6.3.2.5
   D-4'-Phosphopantothenate + CTP + L-Cysteine => N-((R)-4-Phosphopantothenoyl)-L-cysteine + CMP + H+ + Diphosphate  (cytosol)
   Genes: WP_090285331.1

61. Phosphopantothenoylcysteine decarboxylase (PPCDC), EC 4.1.1.36
   N-((R)-4-Phosphopantothenoyl)-L-cysteine + H+ => CO2 + Pantetheine 4'-phosphate  (cytosol)
   Genes: WP_090285331.1

62. Pantetheine-phosphate adenylyltransferase (PTPATi), EC 2.7.7.3
   ATP + H+ + Pantetheine 4'-phosphate => Dephospho-CoA + Diphosphate  (cytosol)
   Genes: WP_090284831.1

63. Dephospho-CoA kinase (DPCOAK), EC 2.7.1.24
   ATP + Dephospho-CoA => ADP + CoA + H+  (cytosol)
   Genes: WP_090288314.1

64. L-aspartate oxidase (ASPO3)
   L-Aspartate + Ubiquinone-8 => H+ + Iminoaspartate + Ubiquinol-8  (cytosol)
   Genes: WP_090286277.1

65. L-aspartate oxidase (ASPO5), EC 1.5.99
   L-Aspartate + Fumarate => H+ + Iminoaspartate + Succinate  (cytosol)
   Genes: WP_090286277.1

66. L-aspartate oxidase (ASPO6), EC 1.4.3.16
   L-Aspartate + O2 => H+ + Hydrogen peroxide + Iminoaspartate  (cytosol)
   Genes: WP_090286277.1

67. Biotin synthase (ala-L producing) (BTS2)
   L-Cysteine + Dethiobiotin => L-Alanine + Biotin + 2 H+  (cytosol)
   Genes: WP_090285670.1

68. Biotin synthase (BTS4), EC 2.8.1.6
   S-Adenosyl-L-methionine + Dethiobiotin + Sulfur => Biotin + 5'-Deoxyadenosine + H+ + L-Methionine  (cytosol)
   Genes: WP_090285670.1

69. Chorismate pyruvate lyase (CHRPL), EC 4.1.3.40
   Chorismate => 4-Hydroxybenzoate + Pyruvate  (cytosol)
   Genes: WP_090284449.1

70. 3,4-Dihydroxy-2-butanone-4-phosphate synthase (DB4PS), EC 4.1.99.12
   D-Ribulose 5-phosphate => 3,4-dihydroxy-2-butanone 4-phosphate + Formate + H+  (cytosol)
   Genes: WP_090285058.1

71. Riboflavin synthase (RBFSa), EC 2.5.1.78
   4-(1-D-Ribitylamino)-5-aminouracil + 3,4-dihydroxy-2-butanone 4-phosphate => 6,7-Dimethyl-8-(1-D-ribityl)lumazine + 2 H2O + Phosphate  (cytosol)
   Genes: WP_090285056.1

72. Riboflavin synthase (RBFSb), EC 2.5.1.9
   2 6,7-Dimethyl-8-(1-D-ribityl)lumazine => 4-(1-D-Ribitylamino)-5-aminouracil + Riboflavin  (cytosol)
   Genes: WP_090285060.1

73. Riboflavin kinase (RBFK), EC 2.7.1.26
   ATP + Riboflavin => ADP + FMN + H+  (cytosol)
   Genes: WP_090286822.1

74. FMN adenylyltransferase (FMNAT), EC 2.7.7.2
   ATP + FMN + H+ => FAD + Diphosphate  (cytosol)
   Genes: WP_090286822.1

75. FMN reductase (FMNRx), EC 1.5.1.42
   FMN + H+ + NADH => Reduced FMN + NAD+  (cytosol)
   Genes: WP_090284342.1

76. 1,4-dihydroxy-2-napthoyl-CoA synthase (DHNCOAS)
   H+ + O-Succinylbenzoyl-CoA => 1,4-dihydroxy-2-napthoyl-CoA + H2O  (cytosol)

77. 1,4-dihydroxy-2-napthoyl-CoA thioesterase (DHNCOAT)
   1,4-dihydroxy-2-napthoyl-CoA + H2O => CoA + 1,4-Dihydroxy-2-naphthoate + H+  (cytosol)
   Genes: WP_090285248.1

78. Erythrose 4-phosphate dehydrogenase (E4PD), EC 1.2.1.72
   D-Erythrose 4-phosphate + H2O + NAD+ <=> 4-Phospho-D-erythronate + 2 H+ + NADH  (cytosol)
   Genes: WP_090284265.1 or WP_090286919.1

79. Erythronate 4-phosphate (4per) dehydrogenase (PERD), EC 1.1.1.290
   4-Phospho-D-erythronate + NAD+ <=> H+ + NADH + 2-Oxo-3-hydroxy-4-phosphobutanoate  (cytosol)

80. O-Phospho-4-hydroxy-L-threonine:2-oxoglutarate aminotransferase (OHPBAT), EC 2.6.1.52
   L-Glutamate + 2-Oxo-3-hydroxy-4-phosphobutanoate <=> 2-Oxoglutarate + O-Phospho-4-hydroxy-L-threonine  (cytosol)
   Genes: WP_090288153.1

81. GDP diphosphokinase (GDPDPK), EC 2.7.6.5
   ATP + GDP => AMP + H+ + Guanosine 3',5'-bis(diphosphate)  (cytosol)
   Genes: WP_090285951.1

82. Guanosine-3',5'-bis(diphosphate) 3'-diphosphatase (PPGPPDP), EC 3.1.7.2
   H2O + Guanosine 3',5'-bis(diphosphate) => GDP + Diphosphate  (cytosol)
   Genes: WP_090285951.1

83. Gamma-glutamylcysteine synthetase (GLUCYS), EC 6.3.2.2
   ATP + L-Cysteine + L-Glutamate => ADP + Gamma-L-Glutamyl-L-cysteine + H+ + Phosphate  (cytosol)

84. Glutathione synthetase (GTHS), EC 6.3.2.3
   ATP + Gamma-L-Glutamyl-L-cysteine + Glycine => ADP + Reduced glutathione + H+ + Phosphate  (cytosol)
   Genes: WP_090285411.1

85. Formaldehyde glutathione ligase (spontaneous) (FALGTHLs), EC 4.4.1.22
   Formaldehyde + Reduced glutathione <=> Hydroxymethylglutathione  (cytosol)
   Genes: none (spontaneous)

86. Formaldehyde dehydrogenase (FALDH2), EC 1.1.1, 1.1.1.284
   Hydroxymethylglutathione + NAD+ <=> S-Formylglutathione + H+ + NADH  (cytosol)
   Genes: WP_090283966.1 or WP_090287342.1

87. S-Formylglutathione hydralase (SFGTHi), EC 3.1.2.12
   S-Formylglutathione + H2O => Formate + Reduced glutathione + H+  (cytosol)
   Genes: WP_090283964.1

88. Glutathione hydralase (periplasmic) (GTHRDHpp), EC 3.4.19, 3.4.19.13
   Reduced glutathione + H2O => Cys-Gly + L-Glutamate  (periplasm)
   Genes: WP_090285305.1 or WP_090288025.1

89. GTP cyclohydrolase I (GTPCI), EC 3.5.4.16
   GTP + H2O => 2-Amino-4-hydroxy-6-(erythro-1,2,3-trihydroxypropyl)dihydropteridine triphosphate + Formate + H+  (cytosol)
   Genes: WP_090286934.1 or WP_090288379.1

90. Dihydroneopterin triphosphate pyrophosphatase (DNTPPA), EC 3.6.1.67
   2-Amino-4-hydroxy-6-(erythro-1,2,3-trihydroxypropyl)dihydropteridine triphosphate + H2O => Dihydroneopterin monophosphate + H+ + Diphosphate  (cytosol)
   Genes: WP_090285174.1 or WP_090286509.1 or WP_090287317.1

91. Dihydroneopterin monophosphate dephosphorylase (DNMPPA), EC 3.6.1.-
   Dihydroneopterin monophosphate + H2O => Dihydroneopterin + Phosphate  (cytosol)
   Genes: WP_090285174.1 or WP_090286509.1

92. Dihydroneopterin aldolase reversible (DHNPA2r), EC 4.1.2.25
   Dihydroneopterin <=> 6-hydroxymethyl dihydropterin + Glycolaldehyde  (cytosol)
   Genes: WP_090285212.1

93. 6-hydroxymethyl-dihydropterin pyrophosphokinase (HPPK2), EC 2.7.6.3
   6-hydroxymethyl dihydropterin + ATP => 6-hydroxymethyl-dihydropterin pyrophosphate + AMP + H+  (cytosol)
   Genes: WP_090283475.1

94. GTP cyclohydrolase II (25drapp) (GTPCII2), EC 3.5.4.25
   GTP + 3 H2O => 2,5-Diamino-6-(ribosylamino)-4-(3H)-pyrimidinone 5'-phosphate + Formate + 2 H+ + Diphosphate  (cytosol)
   Genes: WP_090285058.1

95. Diaminohydroxyphosphoribosylaminopryrimidine deaminase (25drapp) (DHPPDA2), EC 3.5.4.26
   2,5-Diamino-6-(ribosylamino)-4-(3H)-pyrimidinone 5'-phosphate + H+ + H2O => 5-Amino-6-(5'-phosphoribosylamino)uracil + Ammonium  (cytosol)
   Genes: WP_090287269.1

96. 5-amino-6-(5-phosphoribosylamino)uracil reductase (APRAUR), EC 1.1.1.193
   5-Amino-6-(5'-phosphoribosylamino)uracil + H+ + NADPH => 5-Amino-6-(5'-phosphoribitylamino)uracil + NADP+  (cytosol)
   Genes: WP_090287269.1

97. Pyrimidine phosphatase (PMDPHT), EC 3.1.3.-
   5-Amino-6-(5'-phosphoribitylamino)uracil + H2O => 4-(1-D-Ribitylamino)-5-aminouracil + Phosphate  (cytosol)

98. GTP diphosphokinase (GTPDPK), EC 2.7.6.5
   ATP + GTP => AMP + Guanosine 3'-diphosphate 5'-triphosphate + H+  (cytosol)

99. Guanosine 3'-diphosphate 5'-triphosphate 3'-diphosphatase (GDPTPDP), EC 3.1.7.2
   Guanosine 3'-diphosphate 5'-triphosphate + H2O => GTP + Diphosphate  (cytosol)
   Genes: WP_090285951.1

100. Guanosine-5'-triphosphate,3'-diphosphate diphosphatase (GTPDPDP), EC 3.6.1.40
   Guanosine 3'-diphosphate 5'-triphosphate + H2O => H+ + Phosphate + Guanosine 3',5'-bis(diphosphate)  (cytosol)
   Genes: WP_090287848.1

101. Hydroxyethylthiazole kinase (HETZK), EC 2.7.1.50
   4-Methyl-5-(2-hydroxyethyl)-thiazole + ATP => 4-Methyl-5-(2-phosphoethyl)-thiazole + ADP + H+  (cytosol)

102. Hydroxymethylpyrimidine kinase (ATP) (HMPK1), EC 2.7.1.49
   4-Amino-5-hydroxymethyl-2-methylpyrimidine + ATP => 4-Amino-2-methyl-5-phosphomethylpyrimidine + ADP + H+  (cytosol)
   Genes: WP_090284564.1 or WP_090284576.1

103. Lipoyl(octanoyl) transferase (LIPOCT)
   H+ + Octanoyl-ACP (n-C8:0ACP) => Acyl carrier protein + Octanoate (protein bound)  (cytosol)
   Genes: WP_090285937.1

104. 3-methyl-2-oxobutanoate hydroxymethyltransferase (MOHMT), EC 2.1.2.11
   3-Methyl-2-oxobutanoate + H2O + 5,10-Methylenetetrahydrofolate => 2-Dehydropantoate + 5,6,7,8-Tetrahydrofolate  (cytosol)
   Genes: WP_090283420.1

105. 2-dehydropantoate 2-reductase (DPR), EC 1.1.1.169
   2-Dehydropantoate + H+ + NADPH => NADP+ + (R)-Pantoate  (cytosol)

106. NAD diphosphatase (NADDP), EC 3.6.1.9
   H2O + NAD+ => AMP + 2 H+ + NMN  (cytosol)
   Genes: WP_090286572.1 or WP_090286834.1

107. NAD kinase (NADK), EC 2.7.1.23
   ATP + NAD+ => ADP + H+ + NADP+  (cytosol)
   Genes: WP_090283907.1

108. NAD synthase (nh3) (NADS1), EC 6.3.1.5
   ATP + Deamino-NAD+ + Ammonium => AMP + H+ + NAD+ + Diphosphate  (cytosol)
   Genes: WP_090286285.1 or WP_090287760.1

109. Nicotinamidase (NNAM), EC 3.5.1.19
   H2O + Nicotinamide => Nicotinate + Ammonium  (cytosol)
   Genes: WP_090283394.1

110. Tyrosine lyase (TYRL), EC 4.1.99.19
   S-Adenosyl-L-methionine + NADPH + L-Tyrosine => P-Cresol + 5'-Deoxyadenosine + Dehydroglycine + H+ + L-Methionine + NADP+  (cytosol)
   Genes: WP_090287800.1

111. Coproporphyrinogen oxidase (O2 required) (CPPPGO), EC 1.3.3.3
   Coproporphyrinogen III + 2 H+ + O2 => 2 CO2 + 2 H2O + Protoporphyrinogen IX  (cytosol)
   Genes: WP_090287861.1

112. Protoporphyrinogen oxidase (aerobic) (PPPGO), EC 1.3.3.4
   1.5 O2 + Protoporphyrinogen IX => 3 H2O + Protoporphyrin  (cytosol)
   Genes: WP_090286148.1 or WP_090286565.1

113. Oxygen Independent coproporphyrinogen-III oxidase (CPPPGO2), EC 1.3.99.22
   2 S-Adenosyl-L-methionine + Coproporphyrinogen III => 2 CO2 + 2 5'-Deoxyadenosine + 2 L-Methionine + Protoporphyrinogen IX  (cytosol)
   Genes: WP_090285982.1

114. Glutamate-1-semialdehyde aminotransferase (G1SAT), EC 5.4.3.8
   L-Glutamate 1-semialdehyde <=> 5-Amino-4-oxopentanoate  (cytosol)
   Genes: WP_090284562.1

115. Porphobilinogen synthase (PPBNGS), EC 4.2.1.24
   2 5-Amino-4-oxopentanoate => H+ + 2 H2O + Porphobilinogen  (cytosol)
   Genes: WP_090285650.1

116. Hydroxymethylbilane synthase (HMBS), EC 4.3.1.8
   H2O + 4 Porphobilinogen => Hydroxymethylbilane + 4 Ammonium  (cytosol)
   Genes: WP_090288193.1

117. Uroporphyrinogen-III synthase (UPP3S), EC 4.2.1.75
   Hydroxymethylbilane => H2O + Uroporphyrinogen III  (cytosol)
   Genes: WP_090288195.1

118. Uroporphyrinogen methyltransferase (UPP3MT), EC 2.1.1.107
   2 S-Adenosyl-L-methionine + Uroporphyrinogen III => 2 S-Adenosyl-L-homocysteine + Dihydrosirohydrochlorin + H+  (cytosol)
   Genes: WP_090285757.1

119. Sirohydrochlorin dehydrogenase (NAD) (SHCHD2), EC 1.3.1.76
   Dihydrosirohydrochlorin + NAD+ => H+ + NADH + Sirohydrochlorin  (cytosol)
   Genes: WP_090285757.1

120. Uroporphyrinogen decarboxylase (uroporphyrinogen III) (UPPDC1), EC 4.1.1.37
   4 H+ + Uroporphyrinogen III => 4 CO2 + Coproporphyrinogen III  (cytosol)
   Genes: WP_090288099.1

121. Glutamyl-tRNA reductase (GLUTRR), EC 1.2.1.70
   L-Glutamyl-tRNA(Glu) + H+ + NADPH => L-Glutamate 1-semialdehyde + NADP+ + TRNA (Glu)  (cytosol)
   Genes: WP_090286144.1

122. Glutamyl-tRNA synthetase (GLUTRS), EC 6.1.1.24
   ATP + L-Glutamate + TRNA (Glu) => AMP + L-Glutamyl-tRNA(Glu) + Diphosphate  (cytosol)
   Genes: WP_090283777.1 or WP_090286922.1